Protoporphyrin-IX biosynthesis in Elsinoe australis

Class: Porphyrin-containing compound metabolism. Proteins placed by automatic annotation (unreviewed entries).

Sub-pathway: 5-aminolevulinate from glycine
Step 1 of 1: 5-aminolevulinate synthase (EC 2.3.1.37). Genes: B9Z65_6113 (A0A2P8A7P3)
  succinyl-CoA + glycine + H(+) = 5-aminolevulinate + CO2 + CoA [RHEA:12921]

Sub-pathway: coproporphyrinogen-III from 5-aminolevulinate
Step 1 of 4: porphobilinogen synthase (EC 4.2.1.24). Genes: B9Z65_8781 (A0A2P7YER8)
  2 5-aminolevulinate = porphobilinogen + 2 H2O + H(+) [RHEA:24064]

Sub-pathway: protoporphyrin-IX from protoporphyrinogen-IX
Step 1 of 1: protoporphyrinogen oxidase (EC 1.3.3.4). Genes: B9Z65_5300 (A0A2P7ZDP4)
  protoporphyrinogen IX + 3 O2 = protoporphyrin IX + 3 H2O2 [RHEA:25576]

Not placed at a step:
Other members. Genes: B9Z65_7090 (A0A2P7Z4J3), B9Z65_2306 (A0A2P7ZAB2), B9Z65_5336 (A0A2P7ZDS8)
